Organism: Cyclopterus lumpus. Proteins placed by automatic annotation (unreviewed entries).

Member: N-acylneuraminate cytidylyltransferase (EC 2.7.7.43). Genes: ENSCLMG00005019371.1 (A0A8C3ADW8)
  an N-acylneuraminate + CTP = a CMP-N-acyl-beta-neuraminate + diphosphate [RHEA:11344]
Member: CMP-N-acetylneuraminate monooxygenase (EC 1.14.18.2). Genes: cmah (A0A8C3AYP7)
  CMP-N-acetyl-beta-neuraminate + 2 Fe(II)-[cytochrome b5] + O2 + 2 H(+) = CMP-N-glycoloyl-beta-neuraminate + 2 Fe(III)-[cytochrome b5] + H2O [RHEA:16145]

Pathway: N-acetylneuraminate metabolism (amino-sugar metabolism) in Cyclopterus lumpus.
